L-valine degradation in Stappia albiluteola

Class: Amino-acid degradation. Proteins placed by automatic annotation (unreviewed entries).

Member: 3-hydroxyisobutyrate dehydrogenase (EC 1.1.1.31). Genes: mmsB (H2509_05885, A0A839ACE2)
  3-hydroxy-2-methylpropanoate + NAD(+) = 2-methyl-3-oxopropanoate + NADH + H(+) [RHEA:17681]
